Chondroitin sulfate biosynthesis in Caenorhabditis nigoni

Class: Glycan metabolism. Proteins placed by automatic annotation (unreviewed entries).

Member: protein xylosyltransferase (EC 2.4.2.26). Genes: Cni-sqv-6 (B9Z55_018100, A0A2G5TCJ6)
  L-seryl-[protein] + UDP-alpha-D-xylose = 3-O-(beta-D-xylosyl)-L-seryl-[protein] + UDP + H(+) [RHEA:50192]
